One subsystem of 2137581.3 (emmamglass/ProbioticsAndWomensHealth), a genome-scale metabolic model of Ellagibacter isourolithinifaciens: 72 reactions and 75 genes.
The model file names no subsystems; reactions are grouped by the subsystem or pathway that their identifiers have in BiGG, VMH, KEGG or MetaCyc, so a group may be only a fragment of its pathway.
Identifiers like psd:DSC_04350 are KEGG genes, often of other species, which seem to stand in for this genome's matching genes.

1. 3.6.4.9-RXN, EC 3.6.1.15, 3.6.1.3, 3.6.1.5
   ATP + H2O → ADP + Phosphate + H+  (cytosol)
   Genes: psd:DSC_04350 or fis:FIS3754_02810 or kur:ASO14_290 or psub:Pelsub_P1803 or dvl:Dvul_0060 or aaxa:NCTC10138_00241 or ele:Elen_1553 or roo:G5S37_30000

2. Deoxyguanosine:orthophosphate ribosyltransferase, EC 2.4.2.1, 2.4.2.4
   Guanine + deoxyribose-1-phosphate → Deoxyguanosine + Phosphate  (cytosol)
   Genes: gpa:GPA_02400 or ols:Olsu_1422

3. dGTP triphosphohydrolase, EC 3.1.5.1
   dGTP + H2O ⇌ Deoxyguanosine + H+ + Triphosphate  (cytosol)
   Genes: ele:Elen_1401 or eyy:EGYY_13210

4. Diphosphate 5-Phospho-Alpha-D-Ribosyltransferase, EC 2.4.2.22, 2.4.2.7, 2.4.2.8
   PRPP + Guanine → PPi + H+ + GMP  (cytosol)
   Genes: ccu:Ccur_13570 or ele:Elen_2897 or ges:VT84_38335 or syf:Synpcc7942_2454 or eyy:EGYY_26740

5. Guanylate Kinase, EC 2.7.4.8
   GMP + ATP + H+ ⇌ GDP + ADP  (cytosol)
   Genes: pvs:A1sIA79_03360 or ele:Elen_1660

6. 5'-AMP nucleotidase, EC 3.1.3.5
   H2O + GMP ⇌ Phosphate + Guanosine  (cytosol)
   Genes: pprt:ET464_09255 or pste:PSTEL_08495 or psab:PSAB_07640 or hea:HL652_15970 or ibu:IB211_02952c or ova:OBV_26790 or bih:BIP78_1623

7. 1-(5'-Phosphoribosyl)-5-Amino-4-Imidazolecarboxamide:Pyrophosphate Phosphoribosyltransferase, EC 2.4.2.7
   5-Amino-4-imidazolecarboxyamide + PRPP → AICAR + PPi + H+  (cytosol)
   Genes: ccu:Ccur_13570 or ges:VT84_38335 or syf:Synpcc7942_2454

8. 10-Formyltetrahydrofolate:5'-phosphoribosyl-5-amino-4-, EC 2.1.2.3
   10-Formyltetrahydrofolate + AICAR ⇌ FAICAR + Tetrahydrofolate  (cytosol)
   Genes: cbac:JI75_05780

9. Phosphoribosylglycinamide Formyltransferase, EC 2.1.2.2
   10-Formyltetrahydrofolate + GAR ⇌ H+ + Tetrahydrofolate + N-Formyl-GAR  (cytosol)
   Genes: gpa:GPA_20380

10. Phosphoribosylformylglycinamidine Synthase, EC 6.3.5.3
   H2O + ATP + L-Glutamine + N-Formyl-GAR → ADP + Phosphate + L-Glutamate + H+ + 5'-Phosphoribosylformylglycinamidine  (cytosol)
   Genes: ele:Elen_0262

11. Phosphoribosylformylglycinamidine Cyclo-Ligase, EC 6.3.3.1
   5'-Phosphoribosylformylglycinamidine + ATP ⇌ AIR + ADP + Phosphate + H+  (cytosol)
   Genes: erm:EYR00_11420 or ele:Elen_0725

12. IMP 1,2-hydrolase (decyclizing), EC 2.1.2.3, 3.5.4.10
   FAICAR → H2O + IMP  (cytosol)
   Genes: cbac:JI75_05780

13. IMP dehydrogenase, EC 1.1.1.205
   IMP + H2O + NAD ⇌ XMP + NADH + H+  (cytosol)
   Genes: dol:Dole_1886 or moy:CVS54_01025 or sdi:SDIMI_v3c07870 or halp:DOS48_04445 or aeq:AEQU_1873

14. Xanthosine 5'-Phosphate Phosphohydrolase, EC 3.1.3.5
   H2O + XMP → Phosphate + Xanthosine  (cytosol)
   Genes: pprt:ET464_09255 or pste:PSTEL_08495 or psab:PSAB_07640 or hea:HL652_15970 or ibu:IB211_02952c or ova:OBV_26790 or bih:BIP78_1623

15. Gmp Synthetase, EC 6.3.4.1, 6.3.5.2
   ATP + NH3 + XMP → PPi + AMP + 3 H+ + GMP  (cytosol)
   Genes: pcat:Pcatena_14720

16. GMP synthase, EC 6.3.5.2
   H2O + ATP + L-Glutamine + XMP → PPi + AMP + L-Glutamate + 3 H+ + GMP  (cytosol)
   Genes: pcat:Pcatena_14720

17. 5'-AMP nucleotidase, EC 3.1.3.5, 3.1.3.99
   H2O + IMP ⇌ Phosphate + Inosine  (cytosol)
   Genes: pprt:ET464_09255 or pste:PSTEL_08495 or psab:PSAB_07640 or hea:HL652_15970 or ibu:IB211_02952c or ova:OBV_26790 or bih:BIP78_1623

18. ADENYLOSUCCINATE-SYNTHASE-RXN, EC 6.3.4.4
   GTP + L-Aspartate + IMP → Phosphate + GDP + 2 H+ + Adenylosuccinate  (cytosol)
   Genes: eyy:EGYY_01050

19. 6-N-(1,2-dicarboxyethyl)AMP AMP-lyase, EC 4.3.2.2
   Adenylosuccinate ⇌ AMP + Fumarate  (cytosol)
   Genes: eyy:EGYY_03800

20. 6-N-(1,2-Dicarboxyethyl)Amp Amp-Lyase, EC 4.3.2.2
   SAICAR ⇌ Fumarate + AICAR  (cytosol)
   Genes: eyy:EGYY_03800

21. Adenylate Cyclase, Nucleus, EC 4.6.1.1
   ATP → cAMP + PPi + H+  (cytosol)
   Genes: aba:Acid345_2395 or rgr:FZ934_10655 or ter:Tery_3412 or fri:FraEuI1c_6737 or mtun:MTUNDRAET4_3141 or gba:J421_5846 or rga:RGR602_CH00817 or lfs:HFV01_24045 or emx:FKV68_21460 or fbr:FBFL15_1870 or bof:FQV39_14950

22. Adenosine 3',5'-Phosphate 5'-Nucleotidohydrolase, Nucleus, EC 3.1.4.17, 3.1.4.53
   H2O + cAMP → AMP + H+  (cytosol)
   Genes: pbf:CFX0092_A1797

23. Guanylate Cyclase, Nucleus, EC 4.6.1.1, 4.6.1.2
   GTP → cGMP + PPi + H+  (cytosol)
   Genes: aba:Acid345_2395 or rgr:FZ934_10655 or ter:Tery_3412 or fri:FraEuI1c_6737 or mtun:MTUNDRAET4_3141 or gba:J421_5846 or rga:RGR602_CH00817 or lfs:HFV01_24045 or emx:FKV68_21460 or fbr:FBFL15_1870 or bof:FQV39_14950

24. Glutamine Ribosylpyrophosphate 5-Phosphate Amidotransferase, EC 2.4.2.14
   H2O + L-Glutamine + PRPP → 5-Phosphoribosylamine + PPi + L-Glutamate + H+  (cytosol)
   Genes: ele:Elen_0724

25. Phosphoribosylglycinamide Synthetase, EC 6.3.4.13
   ATP + Glycine + 5-Phosphoribosylamine → ADP + Phosphate + H+ + GAR  (cytosol)
   Genes: aeq:AEQU_0024

26. 5'-Nucleotidase, EC 3.1.3.5
   H2O + AMP → Phosphate + Adenosine  (cytosol)
   Genes: pprt:ET464_09255 or pste:PSTEL_08495 or psab:PSAB_07640 or hea:HL652_15970 or ibu:IB211_02952c or ova:OBV_26790 or bih:BIP78_1623

27. Purine Nucleoside Phosphorylase, EC 2.4.2.1
   Adenosine + Phosphate ⇌ Adenine + Ribose 1-phosphate  (cytosol)
   Genes: gpa:GPA_02400 or ols:Olsu_1422

28. Deoxyadenosine:orthophosphate ribosyltransferase, EC 2.4.2.1
   Adenine + deoxyribose-1-phosphate → Deoxyadenosine + Phosphate  (cytosol)
   Genes: gpa:GPA_02400 or ols:Olsu_1422

29. ADENPRIBOSYLTRAN-RXN, EC 2.4.2.7, 2.4.2.8
   PRPP + Adenine → PPi + AMP + H+  (cytosol)
   Genes: ccu:Ccur_13570 or ele:Elen_2897 or ges:VT84_38335 or syf:Synpcc7942_2454

30. Adenine aminohydrolase, EC 3.5.4.2
   H2O + H+ + Adenine ⇌ NH3 + HYXN  (cytosol)
   Genes: awo:Awo_c23100

31. Inosine:Phosphate Alpha-D-Ribosyltransferase, EC 2.4.2.1, 2.4.2.15
   HYXN + Ribose 1-phosphate → Inosine + Phosphate  (cytosol)
   Genes: gpa:GPA_02400 or ols:Olsu_1422

32. Deoxyinosine:orthophosphate ribosyltransferase, EC 2.4.2.1, 2.4.2.4
   HYXN + deoxyribose-1-phosphate → Deoxyinosine + Phosphate  (cytosol)
   Genes: gpa:GPA_02400 or ols:Olsu_1422

33. Hypoxanthine Phosphoribosyltransferase, EC 2.4.2.8
   PRPP + HYXN → PPi + H+ + IMP  (cytosol)
   Genes: ele:Elen_2897

34. Hypoxanthine:Nad+ Oxidoreductase, EC 1.17.1.4
   H2O + NAD + HYXN ⇌ NADH + H+ + XAN  (cytosol)
   Genes: bsu:BSU32510

35. Xanthosine:Orthophosphate Ribosyltransferase, EC 2.4.2.-, 2.4.2.1
   XAN + Ribose 1-phosphate → Xanthosine + Phosphate  (cytosol)
   Genes: gpa:GPA_02400 or ols:Olsu_1422

36. Xmp:Pyrophosphate Phosphoribosyltransferase, EC 2.4.2.22, 2.4.2.8
   PRPP + XAN → PPi + H+ + XMP  (cytosol)
   Genes: ele:Elen_2897 or eyy:EGYY_26740

37. Xanthine Dehydrogenase, EC 1.1.1.204, 1.17.1.4
   H2O + NAD + XAN ⇌ Urate + NADH + H+  (cytosol)
   Genes: bsu:BSU32510

38. Purine Nucleoside Phosphorylase, EC 2.4.2.1, 2.4.2.15
   Guanine + Ribose 1-phosphate → Guanosine + Phosphate  (cytosol)
   Genes: gpa:GPA_02400 or ols:Olsu_1422

39. 2'-Deoxyadenosine 5'-monophosphate phosphohydrolase, EC 3.1.3.5
   dAMP + H2O → Phosphate + Deoxyadenosine  (cytosol)
   Genes: pprt:ET464_09255 or pste:PSTEL_08495 or psab:PSAB_07640 or hea:HL652_15970 or ibu:IB211_02952c or ova:OBV_26790 or bih:BIP78_1623

40. 2',3'-Cyclic GMP 3'-nucleotidohydrolase, EC 3.1.4.16
   2',3'-Cyclic GMP + H2O ⇌ Gp + H+  (cytosol)
   Genes: pste:PSTEL_08495 or psab:PSAB_07640 or ibu:IB211_02952c

41. 3'-nucleotidase (GMP), EC 3.1.3.6
   H2O + Gp → Phosphate + Guanosine  (cytosol)
   Genes: pste:PSTEL_08495 or psab:PSAB_07640 or ibu:IB211_02952c

42. 2',3'-Cyclic AMP 3'-nucleotidohydrolase, EC 3.1.4.16
   2',3'-Cyclic AMP + H2O ⇌ 3'-AMP + H+  (cytosol)
   Genes: pste:PSTEL_08495 or psab:PSAB_07640 or ibu:IB211_02952c

43. 3'-Adenosine monophosphate phosphohydrolase, EC 3.1.3.6
   H2O + 3'-AMP → Phosphate + Adenosine  (cytosol)
   Genes: pste:PSTEL_08495 or psab:PSAB_07640 or ibu:IB211_02952c

44. Guanine Deaminase, EC 3.5.4.3
   H2O + H+ + Guanine → NH3 + XAN  (cytosol)
   Genes: aur:HMPREF9243_0091

45. Gtp Diphosphokinase, EC 2.7.6.5
   ATP + GTP ⇌ AMP + 2 H+ + Guanosine 5'-triphosphate,3'-diphosphate  (cytosol)
   Genes: ele:Elen_0219 or gpa:GPA_09220

46. Guanosine-5'-Triphosphate,3'-Diphosphate Pyrophosphatase, EC 3.6.1.11, 3.6.1.40
   Guanosine 5'-triphosphate,3'-diphosphate + H2O → Guanosine 3',5'-bis(diphosphate) + Phosphate + H+  (cytosol)
   Genes: ele:Elen_0575 or gpa:GPA_18400 or dsf:UWK_01588

47. Guanosine-3',5'-bis(diphosphate) 3'-pyrophosphohydrolase, EC 3.1.7.2
   H2O + Guanosine 3',5'-bis(diphosphate) → PPi + GDP  (cytosol)
   Genes: gpa:GPA_09220

48. Sulfate Adenylyltransferase, EC 2.7.7.4
   APS + PPi → Sulfate + ATP  (cytosol)
   Genes: actp:B6G06_02445 or hdt:HYPDE_32503 or ahu:A6A40_03165 or ssam:E3D00_04020 or ocm:CBP12_04055 or pmob:HG718_01310

49. Atp:Damp Phosphotransferase, EC 2.7.4.11, 2.7.4.3
   ATP + H+ + dAMP ⇌ dADP + ADP  (cytosol)
   Genes: ele:Elen_2157

50. 2'-Deoxyadenosine 5'-diphosphate:oxidized-thioredoxin, EC 1.17.4.1
   ADP + trdrd ⇌ H2O + dADP + trdox  (cytosol)
   Genes: rmr:Rmar_0431

51. Dadp Phosphotransferase, EC 2.7.4.6
   ATP + dADP ⇌ dATP + ADP  (cytosol)
   Genes: ddt:AAY81_06530

52. 2'-Deoxyguanosine 5'-diphosphate:oxidized-thioredoxin, EC 1.17.4.1
   GDP + trdrd ⇌ H2O + dGDP + trdox  (cytosol)
   Genes: rmr:Rmar_0431

53. Dgmp Phosphotransferase, EC 2.7.4.12, 2.7.4.8
   dGMP + ATP + H+ ⇌ dGDP + ADP  (cytosol)
   Genes: pvs:A1sIA79_03360 or ele:Elen_1660

54. Dgdp Phosphotransferase, EC 2.7.4.6
   ATP + dGDP ⇌ ADP + dGTP  (cytosol)
   Genes: ddt:AAY81_06530

55. 2'-Deoxyguanosine 5'-triphosphate diphosphohydrolase, EC 3.6.1.-, 3.6.1.19
   H2O + dGTP → PPi + 2 H+ + dGMP  (cytosol)
   Genes: ele:Elen_1954

56. 2'-Deoxyguanosine 5'-monophosphate phosphohydrolase, EC 3.1.3.5
   H2O + dGMP → Phosphate + Deoxyguanosine  (cytosol)
   Genes: pprt:ET464_09255 or pste:PSTEL_08495 or psab:PSAB_07640 or hea:HL652_15970 or ibu:IB211_02952c or ova:OBV_26790 or bih:BIP78_1623

57. Adenylokinase, EC 2.7.4.3
   ATP + AMP + H+ ⇌ 2 ADP  (cytosol)
   Genes: ele:Elen_2157

58. Adp-Ribose Pyrophosphatase, EC 3.6.1.-, 3.6.1.13, 3.6.1.21
   ADPribose + H2O → AMP + 2 H+ + ribose-5-phosphate  (cytosol)
   Genes: eyy:EGYY_23580

59. ATP:IDP phosphotransferase, EC 2.7.4.6
   IDP + ATP ⇌ ITP + ADP  (cytosol)
   Genes: ddt:AAY81_06530

60. Inosine 5'-triphosphate pyrophosphohydrolase, EC 3.6.1.-, 3.6.1.19, 3.6.1.8
   H2O + ITP → PPi + 2 H+ + IMP  (cytosol)
   Genes: ele:Elen_1954 or roo:G5S37_30000

61. ATP:ADP phosphatransferase
   →
   Genes: ddt:AAY81_06530 Closed in the default model.

62. Gdp Phosphotransferase, EC 2.7.4.6
   ATP + GDP ⇌ ADP + GTP  (cytosol)
   Genes: ddt:AAY81_06530

63. Atp:Didp Phosphotransferase, EC 2.7.4.6
   dIDP + ATP ⇌ dITP + ADP  (cytosol)
   Genes: ddt:AAY81_06530

64. 2'-Deoxyinosine-5'-triphosphate pyrophosphohydrolase, EC 3.6.1.-, 3.6.1.19
   H2O + dITP → dIMP + PPi + 2 H+  (cytosol)
   Genes: ele:Elen_1954

65. Adenylylsulfate Kinase, EC 2.7.1.25
   ATP + APS ⇌ 3-phosphoadenylylsulfate + ADP + H+  (cytosol)
   Genes: hdt:HYPDE_32503 or ahu:A6A40_03165 or ssam:E3D00_04020 or ocm:CBP12_04055 or pmob:HG718_01310

66. XTP pyrophosphohydrolase, EC 3.6.1.-, 3.6.1.19, 3.6.1.66
   XTP + H2O → PPi + 2 H+ + XMP  (cytosol)
   Genes: ele:Elen_1954

67. GTP diphosphohydrolase (diphosphate-forming), EC 3.6.1.19, 3.6.1.8
   H2O + GTP → PPi + 2 H+ + GMP  (cytosol)
   Genes: ele:Elen_1954 or roo:G5S37_30000

68. 5-carboxyamino-1-(5-phospho-D-ribosyl)imidazole carboxymutase, EC 5.4.99.18
   5'-Phosphoribosyl-4-carboxy-5-aminoimidazole → 5-phosphoribosyl-5-carboxyaminoimidazole + H+  (cytosol)
   Genes: eyy:EGYY_01300

69. APS:ATP adenylyltransferase, EC 2.7.7.53
   ATP + APS → AppppA + Sulfate + H+  (cytosol)
   Genes: cef:CE0265

70. ADP:ATP adenylyltransferase, EC 2.7.7.53
   ATP + ADP → Phosphate + H+ + AppppA  (cytosol)
   Genes: cef:CE0265

71. Phosphoribosylaminoimidazole-Succinocarboxamide Synthetase, EC 6.3.2.6
   ATP + L-Aspartate + 5'-Phosphoribosyl-4-carboxy-5-aminoimidazole → ADP + Phosphate + 2 H+ + SAICAR  (cytosol)
   Genes: gpa:GPA_11350

72. ATP Pyrophosphatase, EC 3.6.1.8
   H2O + ATP → PPi + AMP + 2 H+  (cytosol)
   Genes: roo:G5S37_30000

Subsystem: Purine metabolism